Organism: Cucumis sativus L.
Source: MapMan bin assignment (PLAZA 5.0)

Genes assigned to this bin (3):
- CsaV3_3G001230
- CsaV3_6G049760
- CsaV3_7G004190

MapMan bin: Vesicle trafficking > exocytic trafficking > exocytosis regulation > regulatory protein (SCAMP)
Identifier: 22.5.2.2
Parent bin: Vesicle trafficking > exocytic trafficking > exocytosis regulation
